Glycogen biosynthesis in Ursus maritimus

Class: Glycan biosynthesis. Proteins placed by automatic annotation (unreviewed entries).

Member: glycogen(starch) synthase (EC 2.4.1.11). Genes: GYS1 (A0A384BJH3), GYS2 (A0A384CAA1)
  [(1->4)-alpha-D-glucosyl](n) + UDP-alpha-D-glucose = [(1->4)-alpha-D-glucosyl](n+1) + UDP + H(+) [RHEA:18549]
Member: UTP--glucose-1-phosphate uridylyltransferase (EC 2.7.7.9). Genes: UGP2 (A0A384CUH5)
  alpha-D-glucose 1-phosphate + UTP + H(+) = UDP-alpha-D-glucose + diphosphate [RHEA:19889]
